Glycerolipid metabolism in unclassified Eisenbergiella (metagenomic species pangenome msp_0085)
Subsystem of Gut microbiome atlas model msp_0085, a genome-scale metabolic model of unclassified Eisenbergiella (metagenomic species pangenome msp_0085). It holds 14 reactions.
The model file names no subsystems; reactions are grouped by the subsystem or pathway that their identifiers have in BiGG, VMH, KEGG or MetaCyc, so a group may be only a fragment of its pathway.

1. Glycerol:NAD+ oxidoreductase, EC 1.1.1.6
   NADH + H+ + Glycerone → NAD + Glycerol  (cytosol)

2. ATP:glycerol 3-phosphotransferase, EC 2.7.1.30
   ATP + Glycerol → ADP + Glycerol-3-phosphate  (cytosol)

3. acyl-CoA:sn-glycerol-3-phosphate 1-O-acyltransferase, EC 2.3.1.15
   Glycerol-3-phosphate + Acyl-CoA → CoA + 1-Acyl-sn-glycerol 3-phosphate  (cytosol)

4. 1-acylglycerol-3-phosphate O-acyltransferase, EC 2.3.1.51
   1-Acyl-sn-glycerol 3-phosphate + Acyl-CoA → CoA + 1,2-diacyl-sn-glycerol 3-phosphate  (cytosol)

5. Glycerol:NAD+ oxidoreductase, EC 1.1.1.1, 1.1.1.2, 1.1.1.21, 1.1.1.72
   NADH + H+ + D-Glyceraldehyde → NAD + Glycerol  (cytosol)

6. Glycerol:NADP+ oxidoreductase, EC 1.1.1.1, 1.1.1.2, 1.1.1.21, 1.1.1.72
   NADPH + H+ + D-Glyceraldehyde → NADP + Glycerol  (cytosol)

7. D-Glyceraldehyde:NAD+ oxidoreductase, EC 1.2.1.3
   H2O + NAD + D-Glyceraldehyde → NADH + 2 H+ + Glycerate  (cytosol)

8. propane-1,3-diol:NAD+ 1-oxidoreductase, EC 1.1.1.202
   NADH + H+ + 3-Hydroxypropanal → NAD + 1,3-Propanediol  (cytosol)

9. Phosphatidylglycerol:membrane-derived-oligosaccharide-D-glucose, EC 2.7.8.20
   Phosphatidylglycerol + Diglucosyl-diacylglycerol ⇌ 1,2-Diacyl-sn-glycerol + Glycerophosphoglycoglycerolipid  (cytosol)

10. ATP:1,2-diacylglycerol 3-phosphotransferase, EC 2.7.1.107
   ATP + 1,2-Diacyl-sn-glycerol → ADP + 1,2-diacyl-sn-glycerol 3-phosphate  (cytosol)

11. 1,2-Diacyl-sn-glycerol acylhydrolase, EC 3.1.1.3, 3.1.1.79
   H2O + 1,2-Diacyl-sn-glycerol → Carboxylic acid + H+ + Glyceride  (cytosol)

12. Glycerol-ester acylhydrolase, EC 3.1.1.23, 3.1.1.79
   H2O + Glyceride → Carboxylic acid + H+ + Glycerol  (cytosol)

13. UDP-sulfoquinovose:diacylglycerol alpha-D-sulfoquinovosyltransferase, EC 2.4.1.-
   UDP-6-sulfoquinovose + 1,2-Diacyl-sn-glycerol ⇌ UDP + SQDG  (cytosol)

14. Digalactosyl-diacylglycerol galactohydrolase, EC 3.2.1.22
   H2O + DGDG → Galactose + MGDG  (cytosol)